A KEGG organism pathway
Organism: Geobacillus icigianus (Prokaryotes > Bacteria > Bacilli > Geobacillus)
Derived from the reference map by orthology, which does not show that the pathway is active here.
Only part of this genome's gene assignments is listed here.

## Genes
  ffs (ACPVTF_00105): signal recognition particle 4.5S RNA [K01983]
  secE (ACPVTF_00570): preprotein translocase subunit SecE [K03073]
  secG (ACPVTF_15940): preprotein translocase subunit SecG [K03075]
  secY (ACPVTF_00745): preprotein translocase subunit SecY [K03076]
  ffh (ACPVTF_06750): signal recognition particle subunit SRP54 [K03106; EC 3.6.5.4]
  ftsY (ACPVTF_06740): fused signal recognition particle receptor [K03110]
  yajC (ACPVTF_13245): preprotein translocase subunit YajC [K03210]

Name of this pathway: Protein export - Geobacillus icigianus
KEGG pathway gic03060
Class: Genetic Information Processing > Folding, sorting and degradation

The protein export is the active transport of proteins from the cytoplasm to the exterior of the cell, or to the periplasmic compartment in Gram-negative bacteria. The sec dependent pathway is the general protein export system that transports newly synthesized proteins into or across the cell membrane. The translocation channel is formed from a conserved trimeric membrane protein complex, called the Sec61/SecY complex. The twin-arginine translocation (Tat) pathway is another protein transport system that transports folded proteins in bacteria, archaea, and chloroplasts. Many Tat systems comprise three functionally different membrane proteins, TatA, TatB, and TatC, but TatA and TatE seem to have overlapping functions, with TatA having by far the more important role.
